EMBL GEMs Micromonospora avicenniae DSM 45758: genome-scale metabolic model of Micromonospora avicenniae DSM 45758
Built automatically with CarveMe from the RefSeq genome (Machado et al. 2018, PMID 30192979).

The model has 1737 reactions, 1233 metabolites and 970 genes. Metabolites by compartment: cytosol 858, periplasm 195, extracellular space 180.
The model file names no subsystems; reactions are grouped by the subsystem or pathway that their identifiers have in BiGG, VMH, KEGG or MetaCyc, so a group may be only a fragment of its pathway.

Subsystems (reactions, genes):
- Exchange and demand reactions: 180, 0
- Transport, Inner Membrane: 133, 80
- Glycerophospholipid metabolism: 120, 17
- Cofactor and Prosthetic Group Biosynthesis: 115, 121
- Cell Envelope Biosynthesis: 110, 53
- Alternate Carbon Metabolism: 108, 118
- Nucleotide Salvage Pathway: 100, 68
- Transport, Outer Membrane Porin: 82, 2
- Transport: 81, 82
- Membrane Lipid Metabolism: 51, 25
- Transport, extracellular: 34, 31
- Inorganic Ion Transport and Metabolism: 31, 26
- Murein Recycling: 27, 21
- Arginine and proline metabolism: 27, 29
- Reactions with no subsystem: 26, 21
- Purine and Pyrimidine Biosynthesis: 22, 26
- Glycolysis / Gluconeogenesis: 21, 38
- Valine, leucine, and isoleucine metabolism: 19, 19
- Tyrosine, Tryptophan, and Phenylalanine Metabolism: 19, 21
- Transport, Outer Membrane: 17, 2
- Aromatic Compounds Degradation, Toluene Pathway: 17, 7
- Histidine metabolism: 16, 19
- Folate Metabolism: 15, 15
- Oxidative Phosphorylation: 14, 28
- Carbohydrates and related molecules: 13, 7
- Threonine and Lysine Metabolism: 13, 23
- Aromatic Compounds Degradation, B Ketoadipate pathway: 12, 14
- Methionine Metabolism: 11, 12
- Pyruvate metabolism: 10, 13
- Vitamins and Cofactor Biosynthesis: 10, 8
- Murein Biosynthesis: 10, 6
- Citric Acid Cycle: 9, 16
- Cysteine Metabolism: 9, 16
- Alanine and Aspartate Metabolism: 9, 13
- Glycine and Serine Metabolism: 9, 14
- Pentose phosphate pathway: 9, 11
- Amino acids and related molecules: 8, 6
- 4 hydroxyphenylacetate catabolism: 6, 3
- Tyrosine metabolism: 6, 5
- PHAs Metabolism: 6, 1
- Galactose metabolism: 6, 3
- Lysine metabolism: 6, 4
- Xylan Metabolism: 6, 3
- Nitrogen metabolism: 6, 3
- Anaplerotic Reactions: 6, 6
- Lipids: 5, 3
- Redox Metabolism: 5, 6
- Sulfur metabolism: 5, 4
- Methylglyoxal Metabolism: 5, 7
- Aromatic Compound degradation: 5, 5
- Central Metabolism: 5, 9
- Nucleotides and nucleic acids: 4, 1
- TCA cycle: 4, 6
- Amino Acid Metabolism: 4, 6
- Polyprenyl Metabolism: 4, 1
- Valine, leucine and isoleucine degradation: 4, 3
- Fructose and mannose metabolism: 4, 3
- Glutamate metabolism: 4, 5
- Aromatic Acid Breakdown: 3, 2
- Fatty Acid Degradation: 3, 5
- ATP-driven transport: 3, 11
- Glycine, serine and threonine metabolism: 3, 5
- Starch and sucrose metabolism: 3, 3
- Membrane bioenergetics: 3, 4
- Pyrimidine metabolism: 3, 2
- Fatty acid activation: 3, 4
- Fatty Acid Metabolism: 3, 1
- Phosphate and sulfur: 3, 1
- Glyoxylate Metabolism: 3, 2
- Glycine, serine, alanine, and threonine metabolism: 3, 5
- Mannan Metabolism: 3, 1
- Pentose and glucuronate interconversions: 3, 2
- Propanoate metabolism: 2, 6
- Nucleotide Metabolism: 2, 2
- Nucleotides: 2, 3
- Purine synthesis: 2, 1
- Glycerolipid metabolism: 2, 4
- Other Amino Acid Metabolism: 2, 2
- Butanoate metabolism: 2, 2
- Riboflavin metabolism: 2, 3
- Respiratory chain: 2, 2
- Glucan Metabolism: 2, 1
- Glyoxylate and dicarboxylate metabolism: 2, 7
- Glutathione metabolism: 2, 1
- Sugar Metabolism: 2, 2
- NAD Metabolism: 2, 3
- Biomass and maintenance functions: 2, 3
- Gluconeogenesis: 2, 5
- Respiration: 2, 2
- Benzoate degradation: 1, 2
- Urea cycle and metabolism of amino groups: 1, 1
- Aminosugars metabolism: 1, 1
- Transport of unknown mechanism: 1, 0
- Thiamine metabolism: 1, 1
- Coenzymes and prosthetic groups: 1, 1
- IMP Biosynthesis: 1, 3
- Ubiquinone Biosynthesis: 1, 1
- Starch metabolism: 1, 1
- Alternate Carbon and Nitrogen source, Amines and Polyamines Metabolism: 1, 4
- Folate biosynthesis: 1, 0
- UTP/CTP de novo Synthesis: 1, 1
- Iron uptake and metabolism: 1, 0
- Photosynthesis: 1, 0
- One carbon pool by folate: 1, 1
- Putative Transporters: 1, 0
- Glycogen Metabolism: 1, 1
- Calvin cycle/Pentose phosphate pathway: 1, 1
- Terpenoid backbone biosynthesis: 1, 1
- Channel-type facilitator: 1, 6
- Anaplerotic Pathway: 1, 0
- Laminarine Metabolism: 1, 1
- Inositol phosphate metabolism: 1, 2
- Energy Metabolism: 1, 1
- Nicotinate and nicotinamide metabolism: 1, 1
- Purine metabolism: 1, 1
- Other: 1, 0
- CoA Biosynthesis: 1, 1
- Vitamin B6 metabolism: 1, 1
- Pyridoxine Metabolism: 1, 1
- Alternate Carbon source: 1, 0
- Secondary transporters: 1, 1
- Cofactor Metabolism: 1, 1
- Oxidoreduction of electron transfer metabolites: 1, 1
- Cofactor and Prosthetic Group Metabolism: 1, 3
- Tryptophan metabolism: 1, 3
- Aminosugar metabolism: 1, 1
- UREA CYCLE: 1, 3

Biomass reaction Biomass reaction: 0.000215957 10-Formyltetrahydrofolate + 0.497466 L-Alanine + 0.000215957 S-Adenosyl-L-methionine + 0.286451 L-Arginine + 0.233442 L-Asparagine + 0.233442 L-Aspartate + 52.4155 ATP + 0.00504062 Calcium + 0.00504062 Chloride + 0.000557809 Coenzyme A + 9.68419e-05 Co2+ + 0.129292 CTP + 0.000686609 Cu2+ + 0.0886878 L-Cysteine + 0.0253397 DATP + 0.0261638 DCTP + 0.0261638 DGTP + 0.0253397 DTTP + 0.000215957 Flavin adenine dinucleotide oxidized + 0.00650293 Fe2+ + 0.00756142 Fe3+ + 0.254849 L-Glutamine + 0.254849 L-Glutamate + 0.59329 Glycine + 0.208303 GTP + 47.0666 H2O + 0.0917461 L-Histidine + 0.281354 L-Isoleucine + 0.189029 Potassium + 0.436303 L-Leucine + 0.332324 L-Lysine + 0.148832 L-Methionine + 0.00840103 Magnesium + 0.000215957 5,10-Methylenetetrahydrofolate + 0.000669178 Mn2+ + 9.68419e-05 Menaquinol 8 + 0.00177318 Nicotinamide adenine dinucleotide + 0.000432883 Nicotinamide adenine dinucleotide phosphate + 0.179414 L-Phenylalanine + 0.214074 L-Proline + 0.000215957 Pyridoxal 5'-phosphate + 0.000215957 Riboflavin + 0.208977 L-Serine + 0.004201 Sulfate + 0.000215957 5,6,7,8-Tetrahydrofolate + 0.000215957 Thiamine diphosphate + 0.245675 L-Threonine + 0.0550478 L-Tryptophan + 0.133541 L-Tyrosine + 0.0968419 Undecaprenyl-diphospho-N-acetylmuramoyl-(N-acetylglucosamine)-L-ala-D-glu-meso-2,6-diaminopimeloyl-D-ala-D-ala + 0.139553 UTP + 0.409798 L-Valine + 0.000330231 Zinc => 52.2462 ADP + 52.2462 H+ + 52.242 Phosphate + 0.749462 Diphosphate